One subsystem of EMBL GEMs Stenotrophomonas pictorum JCM 9942, a genome-scale metabolic model of Stenotrophomonas pictorum JCM 9942: 95 reactions and 28 genes.
The model file names no subsystems; reactions are grouped by the subsystem or pathway that their identifiers have in BiGG, VMH, KEGG or MetaCyc, so a group may be only a fragment of its pathway.

reaction | equation | compartment | EC | gene rule | PMID
2-Acyl-sn-glycero-3-phosphoethanolamine (n-C12:0) transporter via facilitated diffusion (periplasm) | 2-Acyl-sn-glycero-3-phosphoethanolamine (n-C12:0) [periplasm] => 2-Acyl-sn-glycero-3-phosphoethanolamine (n-C12:0) [cytosol] | several | - | - | -
2-Acyl-sn-glycero-3-phosphoethanolamine (n-C14:0) transporter via facilitated diffusion (periplasm) | 2-Acyl-sn-glycero-3-phosphoethanolamine (n-C14:0) [periplasm] => 2-Acyl-sn-glycero-3-phosphoethanolamine (n-C14:0) [cytosol] | several | - | - | -
2-Acyl-sn-glycero-3-phosphoethanolamine (n-C14:1) transporter via facilitated diffusion (periplasm) | 2-Acyl-sn-glycero-3-phosphoethanolamine (n-C14:1) [periplasm] => 2-Acyl-sn-glycero-3-phosphoethanolamine (n-C14:1) [cytosol] | several | - | - | -
2-Acyl-sn-glycero-3-phosphoethanolamine (n-C16:0) transporter via facilitated diffusion (periplasm) | 2-Acyl-sn-glycero-3-phosphoethanolamine (n-C16:0) [periplasm] => 2-Acyl-sn-glycero-3-phosphoethanolamine (n-C16:0) [cytosol] | several | - | - | -
2-Acyl-sn-glycero-3-phosphoethanolamine (n-C16:1) transporter via facilitated diffusion (periplasm) | 2-Acyl-sn-glycero-3-phosphoethanolamine (n-C16:1) [periplasm] => 2-Acyl-sn-glycero-3-phosphoethanolamine (n-C16:1) [cytosol] | several | - | - | -
2-Acyl-sn-glycero-3-phosphoethanolamine (n-C18:0) transporter via facilitated diffusion (periplasm) | 2-Acyl-sn-glycero-3-phosphoethanolamine (n-C18:0) [periplasm] => 2-Acyl-sn-glycero-3-phosphoethanolamine (n-C18:0) [cytosol] | several | - | - | -
2-Acyl-sn-glycero-3-phosphoethanolamine (n-C18:1) transporter via facilitated diffusion (periplasm) | 2-Acyl-sn-glycero-3-phosphoethanolamine (n-C18:1) [periplasm] => 2-Acyl-sn-glycero-3-phosphoethanolamine (n-C18:1) [cytosol] | several | - | - | -
2-Acyl-sn-glycero-3-phosphoglycerol (n-C12:0) transporter via facilitated diffusion (periplasm) | 2-Acyl-sn-glycero-3-phosphoglycerol (n-C12:0) [periplasm] => 2-Acyl-sn-glycero-3-phosphoglycerol (n-C12:0) [cytosol] | several | - | - | -
2-Acyl-sn-glycero-3-phosphoglycerol (n-C14:0) transporter via facilitated diffusion (periplasm) | 2-Acyl-sn-glycero-3-phosphoglycerol (n-C14:0) [periplasm] => 2-Acyl-sn-glycero-3-phosphoglycerol (n-C14:0) [cytosol] | several | - | - | -
2-Acyl-sn-glycero-3-phosphoglycerol (n-C14:1) transporter via facilitated diffusion (periplasm) | 2-Acyl-sn-glycero-3-phosphoglycerol (n-C14:1) [periplasm] => 2-Acyl-sn-glycero-3-phosphoglycerol (n-C14:1) [cytosol] | several | - | - | -
2-Acyl-sn-glycero-3-phosphoglycerol (n-C16:0) transporter via facilitated diffusion (periplasm) | 2-Acyl-sn-glycero-3-phosphoglycerol (n-C16:0) [periplasm] => 2-Acyl-sn-glycero-3-phosphoglycerol (n-C16:0) [cytosol] | several | - | - | -
2-Acyl-sn-glycero-3-phosphoglycerol (n-C16:1) transporter via facilitated diffusion (periplasm) | 2-Acyl-sn-glycero-3-phosphoglycerol (n-C16:1) [periplasm] => 2-Acyl-sn-glycero-3-phosphoglycerol (n-C16:1) [cytosol] | several | - | - | -
2-Acyl-sn-glycero-3-phosphoglycerol (n-C18:0) transporter via facilitated diffusion (periplasm) | 2-Acyl-sn-glycero-3-phosphoglycerol (n-C18:0) [periplasm] => 2-Acyl-sn-glycero-3-phosphoglycerol (n-C18:0) [cytosol] | several | - | - | -
2-Acyl-sn-glycero-3-phosphoglycerol (n-C18:1) transporter via facilitated diffusion (periplasm) | 2-Acyl-sn-glycero-3-phosphoglycerol (n-C18:1) [periplasm] => 2-Acyl-sn-glycero-3-phosphoglycerol (n-C18:1) [cytosol] | several | - | - | -
2DHGLCNkt tpp | H+ [periplasm] + 2-Dehydro-D-gluconate [periplasm] => H+ [cytosol] + 2-Dehydro-D-gluconate [cytosol] | several | - | - | -
4-aminobutyrate transport in via proton symport (periplasm) | 4-Aminobutanoate [periplasm] + H+ [periplasm] => 4-Aminobutanoate [cytosol] + H+ [cytosol] | several | - | WP_054660634.1 | -
Acetate reversible transport via proton symport (periplasm) | Acetate [periplasm] + H+ [periplasm] <=> Acetate [cytosol] + H+ [cytosol] | several | - | WP_054659707.1 | -
D-alanyl-D-alanine (DalaDala) transport via ABC system (periplasm) | ATP [cytosol] + H2O [cytosol] + D-Alanyl-D-alanine [periplasm] => ADP [cytosol] + D-Alanyl-D-alanine [cytosol] + H+ [cytosol] + Phosphate [cytosol] | several | - | - | -
Arginine/agmatine antiport (periplasm) | Agmatine [cytosol] + L-Arginine [periplasm] <=> L-Arginine [cytosol] + Agmatine [periplasm] | several | - | WP_054657448.1 | -
Arsenite transporter via sodium antiport (periplasm) | Arsenite [cytosol] + Sodium [periplasm] => Sodium [cytosol] + Arsenite [periplasm] | several | - | WP_054658160.1 | -
Aspartate transport via proton symport (2 H) (periplasm) | L-Aspartate [periplasm] + 2 H+ [periplasm] => L-Aspartate [cytosol] + 2 H+ [cytosol] | several | - | WP_054659707.1 | -
L-aspartate transport in via proton symport (periplasm) | L-Aspartate [periplasm] + H+ [periplasm] => L-Aspartate [cytosol] + H+ [cytosol] | several | - | WP_054657452.1 | -
Benzoate transport in via proton symport (periplasm) | H+ [periplasm] + Benzoate [periplasm] => H+ [cytosol] + Benzoate [cytosol] | several | - | WP_054659707.1 | -
Chitobiose transport via PEP:Pyr PTS (periplasm) | Phosphoenolpyruvate [cytosol] + N,N'-diacetylchitobiose [periplasm] => Diacetylchitobiose-6-phosphate [cytosol] + Pyruvate [cytosol] | several | - | WP_083468434.1 | -
CO2 transporter via diffusion (periplasm) | CO2 [periplasm] <=> CO2 [cytosol] | several | - | none (spontaneous) | -
Chromate transport via ABC system (periplasm) | ATP [cytosol] + H2O [cytosol] + Chromate [periplasm] => ADP [cytosol] + H+ [cytosol] + Phosphate [cytosol] + Chromate [cytosol] | several | - | WP_054657978.1 and WP_054657980.1 and WP_054660950.1 and WP_089153135.1 | -
Ethanol reversible transport via diffusion (periplasm) | Ethanol [periplasm] <=> Ethanol [cytosol] | several | - | none (spontaneous) | -
Iron (II) transport via ABC system (GTP) (periplasm) | GTP [cytosol] + H2O [cytosol] + Fe2+ [periplasm] => Fe2+ [cytosol] + GDP [cytosol] + H+ [cytosol] + Phosphate [cytosol] | several | - | WP_054658659.1 | -
Iron (III) transport via ABC system (GTP) (periplasm) | GTP [cytosol] + H2O [cytosol] + Fe3+ [periplasm] => Fe3+ [cytosol] + GDP [cytosol] + H+ [cytosol] + Phosphate [cytosol] | several | - | WP_054658659.1 | -
Enterochelin transport (secretion) | Enterochelin [cytosol] + H+ [periplasm] => H+ [cytosol] + Enterochelin [periplasm] | several | - | WP_054657567.1 | -
Fumarate transport via proton symport (2 H) (periplasm) | Fumarate [periplasm] + 2 H+ [periplasm] => Fumarate [cytosol] + 2 H+ [cytosol] | several | - | WP_054659707.1 | -
Sn-glycerol-3-phosphocholine transport via ABC system (periplasm) | ATP [cytosol] + H2O [cytosol] + Sn-Glycero-3-phosphocholine [periplasm] => ADP [cytosol] + Sn-Glycero-3-phosphocholine [cytosol] + H+ [cytosol] + Phosphate [cytosol] | several | - | - | -
Sn-glycerol-3-phosphoglycerol transport via ABC system (periplasm) | ATP [cytosol] + H2O [cytosol] + Glycerophosphoglycerol [periplasm] => ADP [cytosol] + Glycerophosphoglycerol [cytosol] + H+ [cytosol] + Phosphate [cytosol] | several | - | - | -
D-glucuronate transport via proton symport, reversible (periplasm) | D-Glucuronate [periplasm] + H+ [periplasm] <=> D-Glucuronate [cytosol] + H+ [cytosol] | several | - | - | -
L-glutamate transport via proton symport, reversible (periplasm) | L-Glutamate [periplasm] + H+ [periplasm] <=> L-Glutamate [cytosol] + H+ [cytosol] | several | - | WP_054657452.1 | -
Na+/glutamate symport (periplasm) | L-Glutamate [periplasm] + Sodium [periplasm] => L-Glutamate [cytosol] + Sodium [cytosol] | several | - | WP_054660720.1 | -
Glycerol-3-phosphate : phosphate antiporter (periplasm) | Phosphate [cytosol] + Glycerol 3-phosphate [periplasm] => Glycerol 3-phosphate [cytosol] + Phosphate [periplasm] | several | - | - | -
Glycerol transport via channel (periplasm) | Glycerol [cytosol] <=> Glycerol [periplasm] | several | - | none (spontaneous) | -
H2O transport via diffusion (periplasm) | H2O [periplasm] <=> H2O [cytosol] | several | - | WP_083468558.1 (can also be spontaneous) | -
Hydrogen transport diffusion (periplasm) | H2 [periplasm] <=> H2 [cytosol] | several | - | none (spontaneous) | -
KDO(2)-lipid IV A transport via ABC system (periplasm) | ATP [cytosol] + H2O [cytosol] + KDO(2)-lipid IV(A) [cytosol] => ADP [cytosol] + H+ [cytosol] + Phosphate [cytosol] + KDO(2)-lipid IV(A) [periplasm] | several | - | WP_054657353.1 or WP_054658293.1 | -
Malate transport via proton symport (2 H) (periplasm) | 2 H+ [periplasm] + L-Malate [periplasm] => 2 H+ [cytosol] + L-Malate [cytosol] | several | - | WP_054659707.1 | -
Methanol reversible transport via diffusion (periplasm) | Methanol [periplasm] <=> Methanol [cytosol] | several | - | none (spontaneous) | -
Methanesulfonate transport via ABC system (periplasm) | ATP [cytosol] + H2O [cytosol] + Methanesulfonate [periplasm] => ADP [cytosol] + H+ [cytosol] + Methanesulfonate [cytosol] + Phosphate [cytosol] | several | - | - | -
Nitrate transport in via proton symport (periplasm) | H+ [periplasm] + Nitrate [periplasm] => H+ [cytosol] + Nitrate [cytosol] | several | - | WP_054656901.1 | -
Phosphatidate transport via ABC system (n-C12:0, periplasm) | ATP [cytosol] + H2O [cytosol] + 1,2-didodecanoyl-sn-glycerol 3-phosphate [cytosol] => ADP [cytosol] + H+ [cytosol] + Phosphate [cytosol] + 1,2-didodecanoyl-sn-glycerol 3-phosphate [periplasm] | several | - | WP_054657353.1 or WP_054658293.1 | -
Phosphatidate transport via ABC system (n-C14:0, periplasm) | ATP [cytosol] + H2O [cytosol] + 1,2-ditetradecanoyl-sn-glycerol 3-phosphate [cytosol] => ADP [cytosol] + H+ [cytosol] + Phosphate [cytosol] + 1,2-ditetradecanoyl-sn-glycerol 3-phosphate [periplasm] | several | - | WP_054657353.1 or WP_054658293.1 | -
Phosphatidate transport via ABC system (n-C14:1, periplasm) | ATP [cytosol] + H2O [cytosol] + 1,2-ditetradec-7-enoyl-sn-glycerol 3-phosphate [cytosol] => ADP [cytosol] + H+ [cytosol] + Phosphate [cytosol] + 1,2-ditetradec-7-enoyl-sn-glycerol 3-phosphate [periplasm] | several | - | WP_054657353.1 or WP_054658293.1 | -
Phosphatidate transport via ABC system (n-C16:0, periplasm) | ATP [cytosol] + H2O [cytosol] + 1,2-dihexadecanoyl-sn-glycerol 3-phosphate [cytosol] => ADP [cytosol] + H+ [cytosol] + Phosphate [cytosol] + 1,2-dihexadecanoyl-sn-glycerol 3-phosphate [periplasm] | several | - | WP_054657353.1 or WP_054658293.1 | -
Phosphatidate transport via ABC system (n-C16:1, periplasm) | ATP [cytosol] + H2O [cytosol] + 1,2-dihexadec-9-enoyl-sn-glycerol 3-phosphate [cytosol] => ADP [cytosol] + H+ [cytosol] + Phosphate [cytosol] + 1,2-dihexadec-9-enoyl-sn-glycerol 3-phosphate [periplasm] | several | - | WP_054657353.1 or WP_054658293.1 | -
Phosphatidate transport via ABC system (n-C18:0, periplasm) | ATP [cytosol] + H2O [cytosol] + 1,2-dioctadecanoyl-sn-glycerol 3-phosphate [cytosol] => ADP [cytosol] + H+ [cytosol] + Phosphate [cytosol] + 1,2-dioctadecanoyl-sn-glycerol 3-phosphate [periplasm] | several | - | WP_054657353.1 or WP_054658293.1 | -
Phosphatidate transport via ABC system (n-C18:1, periplasm) | ATP [cytosol] + H2O [cytosol] + 1,2-dioctadec-11-enoyl-sn-glycerol 3-phosphate [cytosol] => ADP [cytosol] + H+ [cytosol] + Phosphate [cytosol] + 1,2-dioctadec-11-enoyl-sn-glycerol 3-phosphate [periplasm] | several | - | WP_054657353.1 or WP_054658293.1 | -
Phosphatidylethanolamine transport via ABC system (n-C12:0, periplasm) | ATP [cytosol] + H2O [cytosol] + Phosphatidylethanolamine (didodecanoyl, n-C12:0) [cytosol] => ADP [cytosol] + H+ [cytosol] + Phosphate [cytosol] + Phosphatidylethanolamine (didodecanoyl, n-C12:0) [periplasm] | several | - | WP_054657353.1 or WP_054658293.1 | -
Phosphatidylethanolamine transport via ABC system (n-C14:0, periplasm) | ATP [cytosol] + H2O [cytosol] + Phosphatidylethanolamine (ditetradecanoyl, n-C14:0) [cytosol] => ADP [cytosol] + H+ [cytosol] + Phosphate [cytosol] + Phosphatidylethanolamine (ditetradecanoyl, n-C14:0) [periplasm] | several | - | WP_054657353.1 or WP_054658293.1 | -
Phosphatidylethanolamine transport via ABC system (n-C14:1, periplasm) | ATP [cytosol] + H2O [cytosol] + Phosphatidylethanolamine (ditetradec-7-enoyl, n-C14:1) [cytosol] => ADP [cytosol] + H+ [cytosol] + Phosphate [cytosol] + Phosphatidylethanolamine (ditetradec-7-enoyl, n-C14:1) [periplasm] | several | - | WP_054657353.1 or WP_054658293.1 | -
Phosphatidylethanolamine transport via ABC system (n-C16:0, periplasm) | ATP [cytosol] + H2O [cytosol] + Phosphatidylethanolamine (dihexadecanoyl, n-C16:0) [cytosol] => ADP [cytosol] + H+ [cytosol] + Phosphate [cytosol] + Phosphatidylethanolamine (dihexadecanoyl, n-C16:0) [periplasm] | several | - | WP_054657353.1 or WP_054658293.1 | -
Phosphatidylethanolamine transport via ABC system (n-C16:1, periplasm) | ATP [cytosol] + H2O [cytosol] + Phosphatidylethanolamine (dihexadec-9enoyl, n-C16:1) [cytosol] => ADP [cytosol] + H+ [cytosol] + Phosphate [cytosol] + Phosphatidylethanolamine (dihexadec-9enoyl, n-C16:1) [periplasm] | several | - | WP_054657353.1 or WP_054658293.1 | -
Phosphatidylethanolamine transport via ABC system (n-C18:0, periplasm) | ATP [cytosol] + H2O [cytosol] + Phosphatidylethanolamine (dioctadecanoyl, n-C18:0) [cytosol] => ADP [cytosol] + H+ [cytosol] + Phosphate [cytosol] + Phosphatidylethanolamine (dioctadecanoyl, n-C18:0) [periplasm] | several | - | WP_054657353.1 or WP_054658293.1 | -
Phosphatidylethanolamine transport via ABC system (n-C18:1, periplasm) | ATP [cytosol] + H2O [cytosol] + Phosphatidylethanolamine (dioctadec-11-enoyl, n-C18:1) [cytosol] => ADP [cytosol] + H+ [cytosol] + Phosphate [cytosol] + Phosphatidylethanolamine (dioctadec-11-enoyl, n-C18:1) [periplasm] | several | - | WP_054657353.1 or WP_054658293.1 | -
Phosphatidylglycerol transport via ABC system (n-C12:0, periplasm) | ATP [cytosol] + H2O [cytosol] + Phosphatidylglycerol (didodecanoyl, n-C12:0) [cytosol] => ADP [cytosol] + H+ [cytosol] + Phosphate [cytosol] + Phosphatidylglycerol (didodecanoyl, n-C12:0) [periplasm] | several | - | WP_054657353.1 or WP_054658293.1 | -
Phosphatidylglycerol transport via ABC system (n-C14:0, periplasm) | ATP [cytosol] + H2O [cytosol] + Phosphatidylglycerol (ditetradecanoyl, n-C14:0) [cytosol] => ADP [cytosol] + H+ [cytosol] + Phosphate [cytosol] + Phosphatidylglycerol (ditetradecanoyl, n-C14:0) [periplasm] | several | - | WP_054657353.1 or WP_054658293.1 | -
Phosphatidylglycerol transport via ABC system (n-C14:1, periplasm) | ATP [cytosol] + H2O [cytosol] + Phosphatidylglycerol (ditetradec-7-enoyl, n-C14:1) [cytosol] => ADP [cytosol] + H+ [cytosol] + Phosphate [cytosol] + Phosphatidylglycerol (ditetradec-7-enoyl, n-C14:1) [periplasm] | several | - | WP_054657353.1 or WP_054658293.1 | -
Phosphatidylglycerol transport via ABC system (n-C16:0, periplasm) | ATP [cytosol] + H2O [cytosol] + Phosphatidylglycerol (dihexadecanoyl, n-C16:0) [cytosol] => ADP [cytosol] + H+ [cytosol] + Phosphate [cytosol] + Phosphatidylglycerol (dihexadecanoyl, n-C16:0) [periplasm] | several | - | WP_054657353.1 or WP_054658293.1 | -
Phosphatidylglycerol transport via ABC system (n-C16:1, periplasm) | ATP [cytosol] + H2O [cytosol] + Phosphatidylglycerol (dihexadec-9-enoyl, n-C16:1) [cytosol] => ADP [cytosol] + H+ [cytosol] + Phosphate [cytosol] + Phosphatidylglycerol (dihexadec-9-enoyl, n-C16:1) [periplasm] | several | - | WP_054657353.1 or WP_054658293.1 | -
Phosphatidylglycerol transport via ABC system (n-C18:0, periplasm) | ATP [cytosol] + H2O [cytosol] + Phosphatidylglycerol (dioctadecanoyl, n-C18:0) [cytosol] => ADP [cytosol] + H+ [cytosol] + Phosphate [cytosol] + Phosphatidylglycerol (dioctadecanoyl, n-C18:0) [periplasm] | several | - | WP_054657353.1 or WP_054658293.1 | -
Phosphatidylglycerol transport via ABC system (n-C18:1, periplasm) | ATP [cytosol] + H2O [cytosol] + Phosphatidylglycerol (dioctadec-11-enoyl, n-C18:1) [cytosol] => ADP [cytosol] + H+ [cytosol] + Phosphate [cytosol] + Phosphatidylglycerol (dioctadec-11-enoyl, n-C18:1) [periplasm] | several | - | WP_054657353.1 or WP_054658293.1 | -
Phosphatidylglycerophosphate transport via ABC system (n-C12:0, periplasm) | ATP [cytosol] + H2O [cytosol] + Phosphatidylglycerophosphate (didodecanoyl, n-C12:0) [cytosol] => ADP [cytosol] + H+ [cytosol] + Phosphate [cytosol] + Phosphatidylglycerophosphate (didodecanoyl, n-C12:0) [periplasm] | several | - | WP_054657353.1 or WP_054658293.1 | -
Phosphatidylglycerophosphate transport via ABC system (n-C14:0, periplasm) | ATP [cytosol] + H2O [cytosol] + Phosphatidylglycerophosphate (ditetradecanoyl, n-C14:0) [cytosol] => ADP [cytosol] + H+ [cytosol] + Phosphate [cytosol] + Phosphatidylglycerophosphate (ditetradecanoyl, n-C14:0) [periplasm] | several | - | WP_054657353.1 or WP_054658293.1 | -
Phosphatidylglycerophosphate transport via ABC system (n-C14:1, periplasm) | ATP [cytosol] + H2O [cytosol] + Phosphatidylglycerophosphate (ditetradec-7-enoyl, n-C14:1) [cytosol] => ADP [cytosol] + H+ [cytosol] + Phosphate [cytosol] + Phosphatidylglycerophosphate (ditetradec-7-enoyl, n-C14:1) [periplasm] | several | - | WP_054657353.1 or WP_054658293.1 | -
Phosphatidylglycerophosphate transport via ABC system (n-C16:0, periplasm) | ATP [cytosol] + H2O [cytosol] + Phosphatidylglycerophosphate (dihexadecanoyl, n-C16:0) [cytosol] => ADP [cytosol] + H+ [cytosol] + Phosphate [cytosol] + Phosphatidylglycerophosphate (dihexadecanoyl, n-C16:0) [periplasm] | several | - | WP_054657353.1 or WP_054658293.1 | -
Phosphatidylglycerophosphate transport via ABC system (n-C16:1, periplasm) | ATP [cytosol] + H2O [cytosol] + Phosphatidylglycerophosphate (dihexadec-9-enoyl, n-C16:1) [cytosol] => ADP [cytosol] + H+ [cytosol] + Phosphate [cytosol] + Phosphatidylglycerophosphate (dihexadec-9-enoyl, n-C16:1) [periplasm] | several | - | WP_054657353.1 or WP_054658293.1 | -
Phosphatidylglycerophosphate transport via ABC system (n-C18:0, periplasm) | ATP [cytosol] + H2O [cytosol] + Phosphatidylglycerophosphate (dioctadecanoyl, n-C18:0) [cytosol] => ADP [cytosol] + H+ [cytosol] + Phosphate [cytosol] + Phosphatidylglycerophosphate (dioctadecanoyl, n-C18:0) [periplasm] | several | - | WP_054657353.1 or WP_054658293.1 | -
Phosphatidylglycerophosphate transport via ABC system (n-C18:1, periplasm) | ATP [cytosol] + H2O [cytosol] + Phosphatidylglycerophosphate (dioctadec-11-enoyl, n-C18:1) [cytosol] => ADP [cytosol] + H+ [cytosol] + Phosphate [cytosol] + Phosphatidylglycerophosphate (dioctadec-11-enoyl, n-C18:1) [periplasm] | several | - | WP_054657353.1 or WP_054658293.1 | -
Inorganic diphosphatase (one proton translocation) (periplasm) | H2O [cytosol] + Diphosphate [cytosol] => 2 Phosphate [cytosol] + H+ [periplasm] | several | 3.6.1.1 | WP_054660089.1 | -
Na+/Propionate symporter (periplasm) | Sodium [periplasm] + Propionate (n-C3:0) [periplasm] => Sodium [cytosol] + Propionate (n-C3:0) [cytosol] | several | - | - | -
3-phenylpropionate transport via proton symport, reversible (periplasm) | H+ [periplasm] + Phenylpropanoate [periplasm] <=> H+ [cytosol] + Phenylpropanoate [cytosol] | several | - | WP_054660624.1 | -
L-Prolinylglycine (Pro-Gly) transport via ABC system (periplasm) | ATP [cytosol] + H2O [cytosol] + L-Prolinylglycine [periplasm] => ADP [cytosol] + H+ [cytosol] + Phosphate [cytosol] + L-Prolinylglycine [cytosol] | several | - | - | -
L-serine via sodium symport (periplasm) | Sodium [periplasm] + L-Serine [periplasm] => Sodium [cytosol] + L-Serine [cytosol] | several | - | WP_054660877.1 | -
Sulfite transport via ABC system (periplasm) | ATP [cytosol] + H2O [cytosol] + Sulfite [periplasm] => ADP [cytosol] + H+ [cytosol] + Phosphate [cytosol] + Sulfite [cytosol] | several | - | WP_054657978.1 and WP_054657980.1 and WP_054660950.1 and WP_089153135.1 | -
D Tartrate facilitated transport periplasm | D-tartrate [periplasm] <=> D-tartrate [cytosol] | several | - | - | -
L-threonine reversible transport via proton symport (periplasm) | H+ [periplasm] + L-Threonine [periplasm] <=> H+ [cytosol] + L-Threonine [cytosol] | several | - | - | -
L-threonine  via sodium symport (periplasm) | Sodium [periplasm] + L-Threonine [periplasm] => Sodium [cytosol] + L-Threonine [cytosol] | several | - | WP_054660877.1 | -
L-tyrosine reversible transport via proton symport (periplasm) | H+ [periplasm] + L-Tyrosine [periplasm] <=> H+ [cytosol] + L-Tyrosine [cytosol] | several | - | WP_054660290.1 | -
UHBZ1t LPAREN pp RPAREN | H+ [periplasm] + 4-Hydroxybenzoate [periplasm] <=> 4-Hydroxybenzoate [cytosol] + H+ [cytosol] | several | - | WP_054657898.1 | -
L-valine reversible transport via proton symport (periplasm) | H+ [periplasm] + L-Valine [periplasm] <=> H+ [cytosol] + L-Valine [cytosol] | several | - | - | -
Arsenate reversible transport via symport (periplasm) | H+ [periplasm] + Arsenate [periplasm] <=> Arsenate [cytosol] + H+ [cytosol] | several | - | WP_054656796.1 | -
Arsenate transporter via sodium antiport (periplasm) | Arsenate [cytosol] + Sodium [periplasm] => Sodium [cytosol] + Arsenate [periplasm] | several | - | WP_054658160.1 | -
D-arabinose transport via proton symport (periplasm) | H+ [periplasm] + D Arabinose [periplasm] => H+ [cytosol] + D Arabinose [cytosol] | several | - | WP_054658453.1 | -
D-arabinose transport via proton antiport (periplasm) | H+ [periplasm] + D Arabinose [cytosol] => H+ [cytosol] + D Arabinose [periplasm] | several | - | WP_054658449.1 | -
Formate transport via proton symport (uptake only, periplasm) | Formate [periplasm] + H+ [periplasm] => Formate [cytosol] + H+ [cytosol] | several | - | - | -
Oxalate:Formate antiporter (periplasm) | Formate [cytosol] + Oxalate [periplasm] <=> Oxalate [cytosol] + Formate [periplasm] | several | - | - | -
Indole transport via proton symport, irreversible (periplasm) | H+ [cytosol] + Indole [cytosol] => H+ [periplasm] + Indole [periplasm] | several | - | WP_054658108.1 or (WP_054658106.1 and WP_054658108.1) or (WP_054657421.1 and WP_054658106.1 and WP_054658108.1) | -
Indole transport via proton symport, reversible (periplasm) | H+ [periplasm] + Indole [periplasm] <=> H+ [cytosol] + Indole [cytosol] | several | - | - | -
Succinate transport via proton symport (2 H) (periplasm) | 2 H+ [periplasm] + Succinate [periplasm] => 2 H+ [cytosol] + Succinate [cytosol] | several | - | WP_054659707.1 | -
Succinate transport out via proton antiport (periplasm) | Succinate [cytosol] + H+ [periplasm] => H+ [cytosol] + Succinate [periplasm] | several | - | - | -

Subsystem: Transport, Inner Membrane